A KEGG organism pathway
Organism: Leptothrix cholodnii (Prokaryotes > Bacteria > Betaproteobacteria > Leptothrix)
Genes are placed on KEGG's reference pathway by orthology. The organism may not use every step.

Genes:
- Lcho_3867: DNA-directed RNA polymerase, beta subunit [K03043; EC 2.7.7.6]
- Lcho_3866: DNA-directed RNA polymerase, beta' subunit [K03046; EC 2.7.7.6]
- Lcho_3923: DNA-directed RNA polymerase, alpha subunit [K03040; EC 2.7.7.6]
- Lcho_0730: DNA-directed RNA polymerase, omega subunit [K03060; EC 2.7.7.6]

Name of this pathway: RNA polymerase - Leptothrix cholodnii
KEGG pathway lch03020
Class: Genetic Information Processing > Transcription
